One subsystem of EMBL GEMs Caenispirillum salinarum AK4, a genome-scale metabolic model of Caenispirillum salinarum AK4: 11 reactions and 23 genes.
The model file names no subsystems; reactions are grouped by the subsystem or pathway that their identifiers have in BiGG, VMH, KEGG or MetaCyc, so a group may be only a fragment of its pathway.

- Cys-Gly + H2O → L-Cysteine + Glycine in the cytosol. Alanyl aminopeptidase (cys-gly) (EC 3.4.13.18), encoded by WP_009539822.1 or WP_009540424.1 or WP_009540548.1.
- L-Cysteine + H2O → Hydrogen sulfide + Ammonium + Pyruvate in the cytosol. Cysteine Desulfhydrase (EC 4.4.1.8), encoded by WP_009541674.1.
- O-Acetyl-L-serine + Hydrogen sulfide → Acetate + L-Cysteine + H+ in the cytosol. Cysteine synthase (EC 2.5.1.65), encoded by WP_009539231.1 or WP_009541670.1 or WP_043645109.1.
- ATP + GTP + H2O + Sulfate → Adenosine 5'-phosphosulfate + GDP + Phosphate + Diphosphate in the cytosol. Sulfate adenyltransferase (EC 2.7.7.4), encoded by WP_052000269.1 or (WP_009541578.1 and WP_009542536.1) or (WP_009542535.1 and WP_009542536.1).
- Adenosine 5'-phosphosulfate + ATP → ADP + H+ + 3'-Phosphoadenylyl sulfate in the cytosol. Adenylyl-sulfate kinase (EC 2.7.1.25), encoded by WP_009541031.1.
- 3'-Phosphoadenylyl sulfate + Reduced thioredoxin → 2 H+ + Adenosine 3',5'-bisphosphate + Sulfite + Oxidized thioredoxin in the cytosol. Phosphoadenylyl-sulfate reductase (thioredoxin) (EC 1.8.4.8), encoded by WP_009538644.1 or WP_009538924.1 or WP_009540491.1.
- H2O + Adenosine 3',5'-bisphosphate → AMP + Phosphate in the cytosol. 3',5'-bisphosphate nucleotidase (EC 3.1.3.7), encoded by WP_009540064.1 or WP_009540552.1.
- 5 H+ + 3 NADPH + Sulfite → 3 H2O + Hydrogen sulfide + 3 NADP+ in the cytosol. Sulfite reductase  NADPH2 (EC 1.8.1.2), encoded by WP_009540157.1.
- Glutaredoxin (reduced) + 3'-Phosphoadenylyl sulfate → Glutaredoxin (oxidized) + 2 H+ + Adenosine 3',5'-bisphosphate + Sulfite in the cytosol. Phosphoadenylyl-sulfate reductase (glutaredoxin) (EC 1.8.4.8), encoded by WP_009538723.1 or WP_009538736.1.
- Acetyl-CoA + L-Serine ⇌ O-Acetyl-L-serine + CoA in the cytosol. Serine O-acetyltransferase (EC 2.3.1.30), encoded by WP_009540385.1 or WP_043647214.1.
- O-Acetyl-L-serine + Thiosulfate → Acetate + S-Sulfo-L-cysteine in the cytosol. O-acetyl-L-serine sulfhydrylase (EC 2.5.1.47), encoded by WP_009539532.1.

Genes: WP_009541031.1, WP_009539822.1, WP_009540424.1, WP_009540548.1, WP_009540064.1, WP_009540552.1, WP_009541674.1, WP_009539231.1, WP_009541670.1, WP_043645109.1, WP_009538644.1, WP_009538924.1, WP_009540491.1, WP_009538723.1, WP_009538736.1, WP_052000269.1, WP_009541578.1, WP_009542536.1, WP_009542535.1, WP_009540385.1, WP_043647214.1, WP_009539532.1, WP_009540157.1

Subsystem: Cysteine Metabolism